MapMan bin: DNA damage response > nucleotide excision repair (NER) > multi-functional TFIIh complex > CAK kinase module > scaffolding subunit TFB3
Species: Quercus lobata
Database: MapMan bin assignment (PLAZA 5.0)
Identifier: 14.6.3.1.1
Parent bin: DNA damage response > nucleotide excision repair (NER) > multi-functional TFIIh complex > CAK kinase module

Genes assigned to this bin (1):
- LOC115977292 (cyclin-dependent kinase-activating kinase assembly factor-related / CDK-activating kinase assembly factor-like protein)
